Organism: Celerinatantimonas diazotrophica. Proteins placed by automatic annotation (unreviewed entries).

Sub-pathway: phenylpyruvate from prephenate
Step 1 of 1: prephenate dehydratase (EC 4.2.1.51). Genes: EV690_2939 (A0A4R1J9F9)
  prephenate + H(+) = 3-phenylpyruvate + CO2 + H2O [RHEA:21648]

Pathway: L-phenylalanine biosynthesis (amino-acid biosynthesis) in Celerinatantimonas diazotrophica.
